Lysine biosynthesis in Desulfonema limicola 5ac10

Genome GCF_017377355.1 (Thermodesulfobacteriota); 9 of 12 orthologous groups present.

- MetL1, Aspartate kinase (COG0527; EC 2.7.2.4): dnl_RS22205 (WP_207688405.1, 405 aa)
- Asd, Aspartate-semialdehyde dehydrogenase (COG0136; EC 1.2.1.11): dnl_RS00470 (WP_207689825.1, 371 aa)
- DapA, 4-hydroxy-tetrahydrodipicolinate synthase (COG0329; EC 4.3.3.7): dnl_RS08375 (WP_207691281.1, 344 aa)
- DapB, 4-hydroxy-tetrahydrodipicolinate reductase (COG0289; EC 1.17.1.8): dnl_RS05110 (WP_207690681.1, 276 aa)
- DapF, Diaminopimelate epimerase (COG0253; EC 5.1.1.7): dnl_RS21105 (WP_207688200.1, 280 aa)
- LysA, Diaminopimelate decarboxylase (COG0019; EC 4.1.1.20): dnl_RS01435 (WP_207690004.1, 434 aa), dnl_RS22780 (WP_207688511.1, 398 aa), dnl_RS24950 (WP_207688897.1, 419 aa)
- ARO8, 2-aminoadipate aminotransferase (COG1167; EC 2.6.1.39): dnl_RS10090 (WP_207691605.1, 417 aa)
- LysX, LysW-2-aminoadipate ligase (COG0189; EC 6.3.2.43): dnl_RS01430 (WP_207690003.1, 448 aa), dnl_RS23205 (WP_207688580.1, 284 aa), dnl_RS27365 (WP_207689388.1, 290 aa)
- Saccharopine reductase, EC 1.5.1.10 (COG1748): dnl_RS17700 (WP_207687563.1, 390 aa)
Not found in this genome: DapD (COG2171), AbgB (COG1473), Lys2b (COG3320)
